# Cysteine and methionine metabolism - Colobus angolensis palliatus (Angola colobus)
KEGG pathway cang00270
Organism: Colobus angolensis palliatus (Angola colobus) (Eukaryotes > Animals > Mammals > Primates)
Genes are placed on KEGG's reference pathway by orthology. The organism may not use every step.
Class: Metabolism > Amino acid metabolism

Cysteine and methionine are sulfur-containing amino acids. Cysteine is synthesized from serine through different pathways in different organism groups. In bacteria and plants, cysteine is converted from serine (via acetylserine) by transfer of hydrogen sulfide. In animals, methionine-derived homocysteine is used as sulfur source and its condensation product with serine (cystathionine) is converted to cysteine. Cysteine is metabolized to pyruvate in multiple routes. Methionine is an essential amino acid, which animals cannot synthesize. In bacteria and plants, methionine is synthesized from aspartate. S-Adenosylmethionine (SAM), synthesized from methionine and ATP, is a methyl group donor in many important transfer reactions including DNA methylation for regulation of gene expression. SAM may also be used to regenerate methionine in the methionine salvage pathway.

Methionine salvage pathway (module M00034, complete in this genome):
(1) L-Methionine => S-Adenosyl-L-methionine. Orthophosphate + Diphosphate + S-Adenosyl-L-methionine <=> ATP + L-Methionine + H2O (R00177, EC 2.5.1.6). Catalysed by S-adenosylmethionine synthetase: MAT2B (105515807), MAT1A (105502570), MAT2A (105500285).
(2) S-Adenosyl-L-methionine => S-Adenosylmethioninamine. S-Adenosyl-L-methionine + H+ <=> S-Adenosylmethioninamine + CO2 (R00178, EC 4.1.1.50). Catalysed by S-adenosylmethionine decarboxylase: AMD1 (105519438).
(3) S-Adenosylmethioninamine => 5'-Methylthioadenosine. S-Adenosylmethioninamine + Putrescine <=> 5'-Methylthioadenosine + Spermidine (R01920, EC 2.5.1.16). Catalysed by spermidine synthase: 105519557, SRM (105507352).
(4) 5'-Methylthioadenosine => 5-Methylthio-D-ribose. Reaction R01401. No gene is listed for this step.
(5) 5-Methylthio-D-ribose => S-Methyl-5-thio-D-ribose 1-phosphate. Reaction R04143. No gene is listed for this step.
  Alternative to steps 4-5: 5'-Methylthioadenosine => S-Methyl-5-thio-D-ribose 1-phosphate. 5'-Methylthioadenosine + Orthophosphate <=> Adenine + S-Methyl-5-thio-D-ribose 1-phosphate (R01402, EC 2.4.2.28). Catalysed by 5'-methylthioadenosine phosphorylase: MTAP (105503433); purine-nucleoside/S-methyl-5'-thioadenosine phosphorylase / adenosine deaminase: LACC1 (105510476).
(6) S-Methyl-5-thio-D-ribose 1-phosphate <=> S-Methyl-5-thio-D-ribulose 1-phosphate (R04420, EC 5.3.1.23). Catalysed by methylthioribose-1-phosphate isomerase: MRI1 (105519854).
(7) S-Methyl-5-thio-D-ribulose 1-phosphate => 2,3-Diketo-5-methylthiopentyl-1-phosphate. S-Methyl-5-thio-D-ribulose 1-phosphate <=> 2,3-Diketo-5-methylthiopentyl-1-phosphate + H2O (R07392, EC 4.2.1.109). Catalysed by methylthioribulose-1-phosphate dehydratase: APIP (105510811).
(8) 2,3-Diketo-5-methylthiopentyl-1-phosphate => 2-Hydroxy-3-keto-5-methylthiopentenyl-1-phosphate. Reaction R07393. No gene is listed for this step.
(9) 2-Hydroxy-3-keto-5-methylthiopentenyl-1-phosphate => 1,2-Dihydroxy-5-(methylthio)pent-1-en-3-one. Reaction R07394. No gene is listed for this step.
  Alternative to steps 8-9: 2,3-Diketo-5-methylthiopentyl-1-phosphate => 1,2-Dihydroxy-5-(methylthio)pent-1-en-3-one. 2,3-Diketo-5-methylthiopentyl-1-phosphate + H2O <=> 1,2-Dihydroxy-5-(methylthio)pent-1-en-3-one + Orthophosphate (R07395, EC 3.1.3.77). Catalysed by enolase-phosphatase E1: ENOPH1 (105511596).
(10) 1,2-Dihydroxy-5-(methylthio)pent-1-en-3-one => 4-Methylthio-2-oxobutanoic acid. 1,2-Dihydroxy-5-(methylthio)pent-1-en-3-one + Oxygen <=> 4-Methylthio-2-oxobutanoic acid + Formate (R07364, EC 1.13.11.54). Catalysed by 1,2-dihydroxy-3-keto-5-methylthiopentene dioxygenase: ADI1 (105525358).
(11) 4-Methylthio-2-oxobutanoic acid => L-Methionine. 4-Methylthio-2-oxobutanoic acid + L-Glutamate <=> L-Methionine + 2-Oxoglutarate (R07396, EC 2.6.1.5). Catalysed by tyrosine aminotransferase: TAT (105526022).

Methionine degradation (module M00035, complete in this genome):
(1) L-Methionine => S-Adenosyl-L-methionine. Reaction R00177 (MAT2B, MAT1A, MAT2A), as in step 1 of module M00034.
(2) S-Adenosyl-L-methionine => S-Adenosyl-L-homocysteine. S-Adenosyl-L-methionine + DNA cytosine <=> S-Adenosyl-L-homocysteine + 5-Methylcytosine in DNA (R04858, EC 2.1.1.37). Catalysed by DNA (cytosine-5)-methyltransferase 1: DNMT1 (105520879); DNA (cytosine-5)-methyltransferase 3: DNMT3A (105517805); DNA (cytosine-5)-methyltransferase 3B: DNMT3B (105524457).
(3) S-Adenosyl-L-homocysteine => L-Homocysteine. S-Adenosyl-L-homocysteine + H2O <=> Adenosine + L-Homocysteine (R00192, EC 3.13.2.1). Catalysed by adenosylhomocysteinase: AHCYL1 (105516053), AHCYL2 (105510013), 105503406, AHCY (105524223).
(4) L-Serine + L-Homocysteine => L-Cystathionine. L-Serine + L-Homocysteine <=> L-Cystathionine + H2O (R01290, EC 4.2.1.22). Catalysed by cystathionine beta-synthase: 105520393.

Further reactions:
  L-Cystathionine => L-Homocysteine. L-Cystathionine + H2O <=> L-Homocysteine + Ammonia + Pyruvate (R01286, EC 4.4.1.13). Catalysed by kynurenine---oxoglutarate transaminase / cysteine-S-conjugate beta-lyase / glutamine---phenylpyruvate transaminase: KYAT3 (105521759), KYAT1 (105504038).
  L-Homocysteine => L-Methionine. 5-Methyltetrahydrofolate + L-Homocysteine <=> Tetrahydrofolate + L-Methionine (R00946, EC 2.1.1.13). Catalysed by 5-methyltetrahydrofolate--homocysteine methyltransferase: MTR (105507306).
  L-Cystathionine <=> L-Cysteine. L-Cystathionine + H2O <=> L-Cysteine + Ammonia + 2-Oxobutanoate (R01001, EC 4.4.1.1). Catalysed by cystathionine gamma-lyase: CTH (105508102).
  4-Methylthio-2-oxobutanoic acid => L-Methionine. L-Methionine + H2O + Oxygen <=> 4-Methylthio-2-oxobutanoic acid + Ammonia + Hydrogen peroxide (R00648, EC 1.4.3.2). Catalysed by L-amino-acid oxidase: IL4I1 (105514749).
  S-Adenosyl-L-methionine => S-Adenosyl-L-homocysteine. S-Adenosyl-L-methionine + Glycine <=> S-Adenosyl-L-homocysteine + Sarcosine (R00367, EC 2.1.1.20). Catalysed by glycine N-methyltransferase: GNMT (105524930).
  S-Adenosylmethioninamine => 5'-Methylthioadenosine. S-Adenosylmethioninamine + Spermidine <=> 5'-Methylthioadenosine + Spermine (R02869, EC 2.5.1.22). Catalysed by spermine synthase: SMS (105527424).
  1,2-Dihydroxy-5-(methylthio)pent-1-en-3-one => 3-(Methylthio)propanoate. 1,2-Dihydroxy-5-(methylthio)pent-1-en-3-one + Oxygen <=> 3-(Methylthio)propanoate + Formate + CO (R07363, EC 1.13.11.53). Catalysed by 1,2-dihydroxy-3-keto-5-methylthiopentene dioxygenase: ADI1.
  L-Homocysteine => L-Methionine. Betaine + L-Homocysteine <=> N,N-Dimethylglycine + L-Methionine (R02821, EC 2.1.1.5). Catalysed by betaine-homocysteine S-methyltransferase: BHMT (105524090).
  L-Homocysteine => L-Methionine. S-Methyl-L-methionine + L-Homocysteine <=> 2 L-Methionine (R11063, EC 2.1.1.10). Catalysed by homocysteine S-methyltransferase: BHMT2 (105524184).
  2-Oxobutanoate <=> (S)-2-Aminobutanoate. (S)-2-Aminobutanoate + 2-Oxoglutarate <=> 2-Oxobutanoate + L-Glutamate (R10991, EC 2.6.1.42). Catalysed by branched-chain amino acid aminotransferase: BCAT2 (105514794), BCAT1 (105525715).
  (S)-2-Aminobutanoate => gamma-L-Glutamyl-L-2-aminobutyrate. ATP + L-Glutamate + (S)-2-Aminobutanoate <=> ADP + Orthophosphate + gamma-L-Glutamyl-L-2-aminobutyrate (R10993, EC 6.3.2.2). Catalysed by glutamate---cysteine ligase catalytic subunit: GCLC (105524810); glutamate---cysteine ligase regulatory subunit: GCLM (105510307).
  gamma-L-Glutamyl-L-2-aminobutyrate => Ophthalmate. ATP + gamma-L-Glutamyl-L-2-aminobutyrate + Glycine <=> ADP + Orthophosphate + Ophthalmate (R10994, EC 6.3.2.3). Catalysed by glutathione synthase: GSS (105502558).
  2-Oxobutanoate <=> (S)-2-Aminobutanoate. L-Alanine + 2-Oxobutanoate <=> Pyruvate + (S)-2-Aminobutanoate (R10992, EC 2.6.1.44). Catalysed by alanine-glyoxylate transaminase / (R)-3-amino-2-methylpropionate-pyruvate transaminase: AGXT2 (105513478).
  L-Cysteine <=> Pyruvate. L-Cysteine + H2O <=> Hydrogen sulfide + Pyruvate + Ammonia (R00782, EC 4.4.1.1, 4.4.1.13). Catalysed by kynurenine---oxoglutarate transaminase / cysteine-S-conjugate beta-lyase / glutamine---phenylpyruvate transaminase: KYAT3, KYAT1; cystathionine gamma-lyase: CTH.
  L-Cysteine => 3-Sulfino-L-alanine. L-Cysteine + Oxygen <=> 3-Sulfino-L-alanine (R00893, EC 1.13.11.20). Catalysed by cysteine dioxygenase: CDO1 (105527369).
  3-Sulfino-L-alanine => 3-Sulfinylpyruvate. 3-Sulfino-L-alanine + 2-Oxoglutarate <=> 3-Sulfinylpyruvate + L-Glutamate (R02619, EC 2.6.1.1). Catalysed by aspartate aminotransferase, cytoplasmic: GOT1L1 (105525169), GOT1 (105507162); aspartate aminotransferase, mitochondrial: GOT2 (105509584), 105519891.
  Mercaptopyruvate => 3-Mercaptolactate. 3-Mercaptolactate + NAD+ <=> Mercaptopyruvate + NADH + H+ (R03104, EC 1.1.1.27). Catalysed by L-lactate dehydrogenase: 105501671, LDHA (105508586), 105508587, LDHAL6A (105508588), LDHAL6B (105510609), 105526359, 105507160, LDHB (105521058).
  Mercaptopyruvate => Pyruvate. Mercaptopyruvate + Thioredoxin <=> Hydrogen sulfide + Pyruvate + Thioredoxin disulfide (R03105, EC 2.8.1.2). Catalysed by thiosulfate/3-mercaptopyruvate sulfurtransferase: MPST (105500249), TST (105527812).
  L-Cysteine <=> Mercaptopyruvate. L-Cysteine + 2-Oxoglutarate <=> Mercaptopyruvate + Glutamate (R00896, EC 2.6.1.1). Catalysed by aspartate aminotransferase, cytoplasmic: GOT1L1, GOT1; aspartate aminotransferase, mitochondrial: GOT2, 105519891.
  L-Cysteate <=> 3-Sulfopyruvate. L-Cysteate + 2-Oxoglutarate <=> 3-Sulfopyruvate + L-Glutamate (R02433, EC 2.6.1.1). Catalysed by aspartate aminotransferase, cytoplasmic: GOT1L1, GOT1; aspartate aminotransferase, mitochondrial: GOT2, 105519891.
  L-Cystine => Thiocysteine. L-Cystine + H2O <=> Pyruvate + Ammonia + Thiocysteine (R02408, EC 4.4.1.1, 4.4.1.13). Catalysed by kynurenine---oxoglutarate transaminase / cysteine-S-conjugate beta-lyase / glutamine---phenylpyruvate transaminase: KYAT3, KYAT1; cystathionine gamma-lyase: CTH.
  L-Serine => Dehydroalanine. L-Serine <=> Dehydroalanine + H2O (R00590, EC 4.3.1.17). Catalysed by L-serine/L-threonine ammonia-lyase: SDS (105502281), SDSL (105502282).
  O-Phospho-L-serine <=> 3-Phosphonooxypyruvate. O-Phospho-L-serine + 2-Oxoglutarate <=> 3-Phosphonooxypyruvate + L-Glutamate (R04173, EC 2.6.1.52). Catalysed by phosphoserine aminotransferase: 105520741.
  3-Phosphonooxypyruvate <=> 3-Phospho-D-glycerate. 3-Phospho-D-glycerate + NAD+ <=> 3-Phosphonooxypyruvate + NADH + H+ (R01513, EC 1.1.1.95). Catalysed by D-3-phosphoglycerate dehydrogenase / 2-oxoglutarate reductase: PHGDH (105505258).
  (2R)-3-Sulfolactate <=> 3-Sulfopyruvate. (2R)-3-Sulfolactate + NAD+ <=> 3-Sulfopyruvate + NADH + H+ (R07136, EC 1.1.1.37). Catalysed by malate dehydrogenase: MDH1 (105513714); malate dehydrogenase: MDH2 (105503352), 105518232.

Compounds on the reference map, across all species:
S-Adenosyl-L-methionine; S-Adenosyl-L-homocysteine; Pyruvate; L-Alanine; L-Aspartate; Glutathione; Sulfate; L-Serine; L-Methionine; Sulfite; L-Cysteine; 2-Oxobutanoate; L-Homocysteine; 5'-Methylthioadenosine; 3-Phospho-D-glycerate; L-Homoserine; Hydrogen sulfide; Methanethiol; L-Aspartate 4-semialdehyde; L-Cystine; L-Cysteate; 3-Sulfino-L-alanine; D-Cysteine; Mercaptopyruvate; O-Acetyl-L-serine; O-Phospho-L-serine; O-Acetyl-L-homoserine; O-Phospho-L-homoserine; O-Succinyl-L-homoserine; S-Adenosylmethioninamine; 4-Methylthio-2-oxobutanoic acid; 1-Aminocyclopropane-1-carboxylate; L-Homocystine; Thiocysteine; Dehydroalanine; L-Cystathionine; (S)-2-Aminobutanoate; L-Methionine S-oxide; 4-Phospho-L-aspartate; 5-Methylthio-D-ribose; N-Formylmethionine; 3-Phosphonooxypyruvate; S-Inosyl-L-homocysteine; S-Ribosyl-L-homocysteine; S-Methyl-5-thio-D-ribose 1-phosphate; S-Methyl-5-thio-D-ribulose 1-phosphate; Nicotianamine; Aminoacyl-L-methionine; S-Glutathionyl-L-cysteine; 3-Sulfinylpyruvate; 3-Sulfopyruvate; 3-Mercaptolactate; S-Sulfo-L-cysteine; Ethylene; 3-(Methylthio)propanoate; Sulfur dioxide; 1-Deoxy-D-xylulose 5-phosphate; HSO3-; (S)-3-Sulfolactate; (2R)-3-Sulfolactate; 1,2-Dihydroxy-5-(methylthio)pent-1-en-3-one; 2,3-Diketo-5-methylthiopentyl-1-phosphate; 2-Hydroxy-3-keto-5-methylthiopentenyl-1-phosphate; N-Acyl-L-homoserine lactone; 5'-S-Methyl-5'-thioinosine; gamma-L-Glutamyl-L-2-aminobutyrate; Ophthalmate; S-Methyl-1-thio-D-xylulose 5-phosphate

Modules complete in this genome:
  Methionine degradation (M00035)
  Methionine salvage pathway (M00034)
  Cysteine biosynthesis, homocysteine + serine => cysteine (M00338)

Related pathways:
  Glycolysis / Gluconeogenesis; Alanine, aspartate and glutamate metabolism; Glycine, serine and threonine metabolism; Valine, leucine and isoleucine biosynthesis; Taurine and hypotaurine metabolism; Glutathione metabolism; Pyruvate metabolism; Propanoate metabolism; Pantothenate and CoA biosynthesis; Terpenoid backbone biosynthesis; Sulfur metabolism
